Pathway: Arginine biosynthesis - Bdellovibrio sp. qaytius
KEGG pathway bdq00220
Organism: Bdellovibrio sp. qaytius (Prokaryotes > Bacteria > Bdellovibrionota > Bdellovibrio)
Derived from the reference map by orthology, which does not show that the pathway is active here.
Class: Metabolism > Amino acid metabolism

## Reactions
- Ammonia => L-Glutamine. ATP + L-Glutamate + Ammonia <=> ADP + Orthophosphate + L-Glutamine (R00253, EC 6.3.1.2). Catalysed by glutamine synthetase: CIK05_05035.
- L-Glutamine => Carbamoyl phosphate. 2 ATP + L-Glutamine + HCO3- + H2O <=> 2 ADP + Orthophosphate + L-Glutamate + Carbamoyl phosphate (R00575, EC 6.3.5.5). Catalysed by carbamoyl-phosphate synthase large subunit: carB (CIK05_03320); carbamoyl-phosphate synthase small subunit: CIK05_03310.
- L-Arginine => L-Ornithine + Urea. L-Arginine + H2O <=> L-Ornithine + Urea (R00551, EC 3.5.3.1). Catalysed by arginase: CIK05_04730.
- L-Glutamate <=> Ammonia. L-Glutamate + NAD+ + H2O <=> 2-Oxoglutarate + Ammonia + NADH + H+ (R00243, EC 1.4.1.3). Catalysed by glutamate dehydrogenase (NAD(P)+): CIK05_13355.
- L-Glutamate <=> Ammonia. L-Glutamate + NADP+ + H2O <=> 2-Oxoglutarate + Ammonia + NADPH + H+ (R00248, EC 1.4.1.3). Catalysed by glutamate dehydrogenase (NAD(P)+): CIK05_13355.
- L-Glutamine => Ammonia. L-Glutamine + H2O <=> L-Glutamate + Ammonia (R00256, EC 3.5.1.2, 6.3.5.5). Catalysed by carbamoyl-phosphate synthase large subunit: carB; carbamoyl-phosphate synthase small subunit: CIK05_03310; phosphoribosylformylglycinamidine synthase subunit PurQ / glutaminase: CIK05_07875.
- 2-Oxoglutarate => L-Glutamate. L-Aspartate + 2-Oxoglutarate <=> Oxaloacetate + L-Glutamate (R00355, EC 2.6.1.1). Catalysed by aspartate aminotransferase: CIK05_02925, CIK05_13235.
